A KEGG organism pathway
Organism: Natrialbaceae archaeon AArc-T1-2 (Prokaryotes > Archaea > Methanobacteriota > Natrarchaeobaculum)
Projected from a reference pathway through KEGG orthologs, so not all of it need apply to this organism.

Genes
trpE (QQ977_04030): anthranilate synthase component I [K01657; EC 4.1.3.27]
pabB (QQ977_12680): aminodeoxychorismate synthase, component I [K01657; EC 4.1.3.27]
trpG (QQ977_04025): anthranilate synthase component II [K01658; EC 4.1.3.27]
QQ977_12675: aminodeoxychorismate/anthranilate synthase component II [K01658; EC 4.1.3.27]
QQ977_11390: ABC transporter ATP-binding protein [K02052]
QQ977_07860: long-chain fatty acid--CoA ligase [K01897; EC 6.2.1.3]
QQ977_09255: ABC transporter substrate-binding protein [K02035]
QQ977_12695: ABC transporter substrate-binding protein [K02035]
QQ977_08095: ABC transporter permease [K02033]
QQ977_09270: ABC transporter permease [K02033]
QQ977_12700: ABC transporter permease [K02033]
QQ977_08090: ABC transporter permease [K02034]
QQ977_09265: ABC transporter permease [K02034]
QQ977_12705: ABC transporter permease [K02034]
QQ977_08085: ABC transporter ATP-binding protein [K02031]
QQ977_12710: ABC transporter ATP-binding protein [K02031]
QQ977_12715: ABC transporter ATP-binding protein [K02032]
secY (QQ977_00960): preprotein translocase subunit SecY [K03076]
ftsY (QQ977_07265): signal recognition particle-docking protein FtsY [K03110]
QQ977_11370: signal recognition particle protein Srp54 [K03106; EC 3.6.5.4]

The pathway described above: Quorum sensing - Natrialbaceae archaeon AArc-T1-2
KEGG pathway nara02024
Class: Cellular Processes > Cellular community - prokaryotes
